Transport, Outer Membrane Porin in Spongiibacter marinus DSM 19753
Subsystem of EMBL GEMs Spongiibacter marinus DSM 19753, a genome-scale metabolic model of Spongiibacter marinus DSM 19753. It holds 67 reactions and 3 genes.
The model file names no subsystems; reactions are grouped by the subsystem or pathway that their identifiers have in BiGG, VMH, KEGG or MetaCyc, so a group may be only a fragment of its pathway.

- (R)-Propane-1,2-diol [extracellular space] ⇌ (R)-Propane-1,2-diol [periplasm]. (R)-Propane-1,2-diol transport via diffusion (extracellular to periplasm), no gene assigned.
- D-Glycerate 2-phosphate [extracellular space] ⇌ D-Glycerate 2-phosphate [periplasm]. D Glycerate 2 phosphate transport via diffusion extracellular to periplasm, encoded by WP_027874517.1.
- 3-Phospho-D-glycerate [extracellular space] ⇌ 3-Phospho-D-glycerate [periplasm]. 3 Phospho D glycerate transport via diffusion extracellular to periplasm, encoded by WP_027874517.1.
- Cis-Aconitate [extracellular space] ⇌ Cis-Aconitate [periplasm]. Cisaconitat transport via diffusion extracellular to periplasm, encoded by WP_027874517.1.
- Acetate [extracellular space] ⇌ Acetate [periplasm]. Acetate transport via diffusion (extracellular to periplasm), encoded by WP_051170842.1 or WP_084497882.1.
- Arsenite [extracellular space] ⇌ Arsenite [periplasm]. Arsenite transport via diffusion (extracellular to periplasm), no gene assigned.
- L-Aspartate [extracellular space] ⇌ L-Aspartate [periplasm]. L-aspartate transport via diffusion (extracellular to periplasm), no gene assigned.
- Butyrate (n-C4:0) [extracellular space] ⇌ Butyrate (n-C4:0) [periplasm]. Butyrate transport via diffusion (extracellular to periplasm), encoded by WP_051170842.1 or WP_084497882.1.
- Calcium [extracellular space] ⇌ Calcium [periplasm]. Calcium (Ca+2) transport via diffusion (extracellular to periplasm) (EC 3.6.3.8), encoded by WP_051170842.1 or WP_084497882.1.
- Cadmium [extracellular space] ⇌ Cadmium [periplasm]. Cadmium (Cd+2) transport via diffusion (extracellular to periplasm), encoded by WP_051170842.1 or WP_084497882.1.
- Cellobiose [extracellular space] ⇌ Cellobiose [periplasm]. Cellobiose transport transport via diffusion extracellular to periplasm, encoded by WP_027874517.1.
- Cellobiose [periplasm] → Cellobiose [cytosol]. Cellobiose transport via permease, no gene assigned.
- Chloride [extracellular space] ⇌ Chloride [periplasm]. Chloride (Cl-1) transport via diffusion (extracellular to periplasm), encoded by WP_051170842.1 or WP_084497882.1.
- CO2 [extracellular space] ⇌ CO2 [periplasm]. CO2 transport via diffusion (extracellular to periplasm), encoded by WP_051170842.1 or WP_084497882.1.
- Co2+ [extracellular space] ⇌ Co2+ [periplasm]. Cobalt (Co+2) transport via diffusion (extracellular to periplasm), encoded by WP_051170842.1 or WP_084497882.1.
- Cu2+ [extracellular space] ⇌ Cu2+ [periplasm]. Copper (Cu+2) transport via diffusion (extracellular to periplasm), encoded by WP_051170842.1 or WP_084497882.1.
- Cu+ [extracellular space] ⇌ Cu+ [periplasm]. Copper (Cu+1) transport via diffusion (extracellular to periplasm), encoded by WP_051170842.1 or WP_084497882.1.
- D Arabinose [extracellular space] ⇌ D Arabinose [periplasm]. D-arabinose transport via diffusion (extracellular to periplasm), encoded by WP_027874517.1.
- Decanoate (n-C10:0) [extracellular space] ⇌ Decanoate (n-C10:0) [periplasm]. Decanoate transport via diffusion (extracellular to periplasm), no gene assigned.
- Deoxyribose [extracellular space] ⇌ Deoxyribose [periplasm]. Deoxyribose transport via diffusion extracellular to periplasm, encoded by WP_027874517.1.
- Ethanol [extracellular space] ⇌ Ethanol [periplasm]. Ethanol transport via diffusion (extracellular to periplasm), encoded by WP_051170842.1 or WP_084497882.1.
- Fe2+ [extracellular space] ⇌ Fe2+ [periplasm]. Iron (II) transport via diffusion (extracellular to periplasm), encoded by WP_051170842.1 or WP_084497882.1.
- Fe3+ [extracellular space] ⇌ Fe3+ [periplasm]. Iron (III) transport via diffusion (extracellular to periplasm), encoded by WP_051170842.1 or WP_084497882.1.
- Formamide [extracellular space] ⇌ Formamide [periplasm]. Formamide transport via diffusion extracellular to periplasm, encoded by WP_027874517.1.
- Formate [extracellular space] ⇌ Formate [periplasm]. Formate transport via diffusion (extracellular to periplasm), encoded by WP_051170842.1 or WP_084497882.1.
- D-Fructose [extracellular space] ⇌ D-Fructose [periplasm]. D-fructose transport via diffusion (extracellular to periplasm), no gene assigned.
- Sn-Glycero-3-phosphoethanolamine [extracellular space] ⇌ Sn-Glycero-3-phosphoethanolamine [periplasm]. Glycero-3-phosphoethanolamine transport via diffusion (extracellular to periplasm), no gene assigned.
- Glycerophosphoglycerol [extracellular space] ⇌ Glycerophosphoglycerol [periplasm]. Glycerophoglycerol transport via diffusion (extracellular to periplasm), no gene assigned.
- D-Galacturonate [extracellular space] ⇌ D-Galacturonate [periplasm]. D-galacturonate transport via diffusion (extracellular to periplasm), encoded by WP_051170842.1 or WP_084497882.1.
- D-Glucuronate [extracellular space] ⇌ D-Glucuronate [periplasm]. D-glucuronat transport via diffusion (extracellular to periplasm), encoded by WP_051170842.1 or WP_084497882.1.
- L-Glutamate [extracellular space] ⇌ L-Glutamate [periplasm]. L-glutamate transport via diffusion (extracellular to periplasm), no gene assigned.
- Glycerol [extracellular space] ⇌ Glycerol [periplasm]. Glycerol transport via diffusion (extracellular to periplasm), encoded by WP_051170842.1 or WP_084497882.1.
- H2O [extracellular space] ⇌ H2O [periplasm]. H2O transport via diffusion (extracellular to periplasm), encoded by WP_051170842.1 or WP_084497882.1 (can also be spontaneous).
- H2 [extracellular space] ⇌ H2 [periplasm]. Hydrogen transport via diffusion (extracellular to periplasm), encoded by WP_051170842.1 or WP_084497882.1.
- H+ [extracellular space] ⇌ H+ [periplasm]. Proton transport via diffusion (extracellular to periplasm), encoded by WP_051170842.1 or WP_084497882.1.
- Hexanoate (n-C6:0) [extracellular space] ⇌ Hexanoate (n-C6:0) [periplasm]. Hexanoate transport via diffusion (extracellular to periplasm), no gene assigned.
- Hypoxanthine [extracellular space] ⇌ Hypoxanthine [periplasm]. Hypoxanthine transport via diffusion (extracellular to periplasm), encoded by WP_051170842.1 or WP_084497882.1.
- Isocitrate [extracellular space] ⇌ Isocitrate [periplasm]. Citrate transport via diffusion extracellular to periplasm, encoded by WP_027874517.1.
- L-Isoleucine [extracellular space] ⇌ L-Isoleucine [periplasm]. L-isoleucine transport via diffusion (extracellular to periplasm), encoded by WP_051170842.1 or WP_084497882.1.
- Potassium [extracellular space] ⇌ Potassium [periplasm]. Potassium transport via diffusion (extracellular to periplasm), encoded by WP_051170842.1 or WP_084497882.1.
- Lactose [extracellular space] ⇌ Lactose [periplasm]. Lactose transport via diffusion (extracellular to periplasm), no gene assigned.
- L-Leucine [extracellular space] ⇌ L-Leucine [periplasm]. L-leucine transport via diffusion (extracellular to periplasm), encoded by WP_051170842.1 or WP_084497882.1.
- Melibiose [extracellular space] ⇌ Melibiose [periplasm]. Melibiose transport via diffusion (extracellular to periplasm), no gene assigned.
- Methanol [extracellular space] ⇌ Methanol [periplasm]. Methanol transport via diffusion (extracellular to periplasm), encoded by WP_051170842.1 or WP_084497882.1.
- Magnesium [extracellular space] ⇌ Magnesium [periplasm]. Magnesium (Mg+2) transport via diffusion (extracellular to periplasm), encoded by WP_051170842.1 or WP_084497882.1.
- Mn2+ [extracellular space] ⇌ Mn2+ [periplasm]. Manganese (Mn+2) transport via diffusion (extracellular to periplasm), encoded by WP_051170842.1 or WP_084497882.1.
- Molybdate [extracellular space] ⇌ Molybdate [periplasm]. Molybdate transport via diffusion (extracellular to periplasm), encoded by WP_051170842.1 or WP_084497882.1.
- Sodium [extracellular space] ⇌ Sodium [periplasm]. Sodium transport via diffusion (extracellular to periplasm), encoded by WP_051170842.1 or WP_084497882.1.
- Ammonium [extracellular space] ⇌ Ammonium [periplasm]. Ammonia transport via diffusion (extracellular to periplasm), encoded by WP_051170842.1 or WP_084497882.1 (can also be spontaneous).
- Nickel [extracellular space] ⇌ Nickel [periplasm]. Nickel transport via diffusion (extracellular to periplasm), encoded by WP_051170842.1 or WP_084497882.1.
- Nitrite [extracellular space] ⇌ Nitrite [periplasm]. Nitrite transport via diffusion (extracellular to periplasm), encoded by WP_051170842.1 or WP_084497882.1.
- Nitrate [extracellular space] ⇌ Nitrate [periplasm]. Nitrate transport via diffusion (extracellular to periplasm), encoded by WP_051170842.1 or WP_084497882.1.
- Oxaloacetate [extracellular space] ⇌ Oxaloacetate [periplasm]. Oxaloacetate transport via diffusion extracellular to periplasm (EC 5.3.2.2), encoded by WP_027874517.1.
- Octanoate (n-C8:0) [extracellular space] ⇌ Octanoate (n-C8:0) [periplasm]. Octanoate transport via diffusion (extracellular to periplasm), no gene assigned.
- Phosphate [extracellular space] ⇌ Phosphate [periplasm]. Phosphate transport via diffusion (extracellular to periplasm), encoded by WP_051170842.1 or WP_084497882.1.
- Propionate (n-C3:0) [extracellular space] ⇌ Propionate (n-C3:0) [periplasm]. Propionate transport via diffusion, encoded by WP_051170842.1 or WP_084497882.1.
- L-Prolinylglycine [extracellular space] ⇌ L-Prolinylglycine [periplasm]. L-Prolinylglycine transport via diffusion (extracellular to periplasm), no gene assigned.
- Putrescine [extracellular space] ⇌ Putrescine [periplasm]. Putrescine transport via diffusion (extracellular to periplasm), no gene assigned.
- Pyruvate [extracellular space] ⇌ Pyruvate [periplasm]. Pyruvate transport via diffusion (extracellular to periplasm), encoded by WP_051170842.1 or WP_084497882.1.
- Raffinose [extracellular space] ⇌ Raffinose [periplasm]. Raffinose transport transport via diffusion extracellular to periplasm, encoded by WP_027874517.1.
- Sulfate [extracellular space] ⇌ Sulfate [periplasm]. Sulfate transport via diffusion (extracellular to periplasm), encoded by WP_051170842.1 or WP_084497882.1.
- D-tartrate [extracellular space] ⇌ D-tartrate [periplasm]. D-tartrate transport via diffusion (extracellular to periplasm), no gene assigned.
- Taurine [extracellular space] ⇌ Taurine [periplasm]. Taurine transport via diffusion (extracellular to periplasm), encoded by WP_051170842.1 or WP_084497882.1.
- Tetrathionate [extracellular space] ⇌ Tetrathionate [periplasm]. Tetrathionate transport via diffusion extracellular to periplasm, encoded by WP_027874517.1.
- Thiosulfate [extracellular space] ⇌ Thiosulfate [periplasm]. Thiosulfate transport via diffusion (extracellular to periplasm), encoded by WP_051170842.1 or WP_084497882.1.
- L-Valine [extracellular space] ⇌ L-Valine [periplasm]. L-valine transport via diffusion (extracellular to periplasm), encoded by WP_051170842.1 or WP_084497882.1.
- Zinc [extracellular space] ⇌ Zinc [periplasm]. Zinc (Zn+2) transport via diffusion (extracellular to periplasm), encoded by WP_051170842.1 or WP_084497882.1.

Genes: WP_027874517.1, WP_051170842.1, WP_084497882.1